One subsystem of Path2Models BMID000000141254, a genome-scale metabolic model of Gallus gallus: 7 reactions and 5 genes.
The model assigns no subsystems; reactions are grouped by the KEGG pathway of their KEGG reaction, so a group may be only a fragment of its pathway. Arrows are two-way because the pipeline did not curate directions.

- H(+) + L-2-aminoadipate + ATP ⇌ diphosphate(3-) + L-Aminoadipate_adenylate in the intracellular. L-2-aminoadipate-6-semialdehyde:NAD(P)+ 6-oxidoreductase (EC 1.2.1.31), encoded by ALDH7A1.
- L-Aminoadipate_adenylate + Holo-Lys2 ⇌ H(+) + AMP + alpha-Aminoadipoyl-S-acyl enzyme in the intracellular. L-2-Aminoadipate-6-semialdehyde:NAD(P)+ 6-oxidoreductase (EC 1.2.1.31), encoded by ALDH7A1.
- H(+) + alpha-Aminoadipoyl-S-acyl enzyme + NADPH ⇌ allysine zwitterion + NADP(+) + Holo-Lys2 in the intracellular. L-2-Aminoadipate-6-semialdehyde:NAD(P)+ 6-oxidoreductase (EC 1.2.1.31), encoded by ALDH7A1.
- H2O + L-saccharopine + NADP(+) ⇌ H(+) + allysine zwitterion + NADPH + L-glutamate in the intracellular. N6-(L-1,3-Dicarboxypropyl)-L-lysine:NADP+ oxidoreductase (EC 1.5.1.10, 1.5.1.9), encoded by AASS.
- 2-oxoglutarate + L-2-aminoadipate ⇌ 2-oxoadipate(2-) + L-glutamate in the intracellular. L-2-aminoadipate:2-oxoglutarate aminotransferase (EC 2.6.1.39), encoded by AADAT.
- H2O + but-1-ene-1,2,4-tricarboxylate ⇌ (2R)-homocitrate in the intracellular. 2-Hydroxybutane-1,2,4-tricarboxylate hydro-lyase (EC 4.2.1.114, 4.2.1.36, 4.2.1.79), encoded by ACO1 or ACO2.
- H2O + L-saccharopine + NAD(+) ⇌ H(+) + NADH(2-) + 2-oxoglutarate + L-lysinium(1+) in the intracellular. N6-(L-1,3-Dicarboxypropyl)-L-lysine:NAD+ oxidoreductase (L-lysine-forming) (EC 1.5.1.7), encoded by AASS.

Genes: ALDH7A1, AADAT, ACO1, ACO2, AASS

Subsystem: Lysine biosynthesis